L-methionine biosynthesis via de novo pathway in Solemya velesiana gill symbiont

Class: Amino-acid biosynthesis. Proteins placed by automatic annotation (unreviewed entries).

Sub-pathway: L-homoserine from L-aspartate
Step 1 of 3: aspartate kinase (EC 2.7.2.4). Genes: BOW51_09900 (A0A1T2KSQ6)
  L-aspartate + ATP = 4-phospho-L-aspartate + ADP [RHEA:23776]
Step 2 of 3: aspartate-semialdehyde dehydrogenase (EC 1.2.1.11). Genes: asd (BOW51_06310, A0A1T2KUQ9), asd (BOW51_06305, A0A1T2KUU9)
  L-aspartate 4-semialdehyde + phosphate + NADP(+) = 4-phospho-L-aspartate + NADPH + H(+) [RHEA:24284]
Step 3 of 3: homoserine dehydrogenase (EC 1.1.1.3). Genes: BOW51_09135 (A0A1T2KTI0)
  L-homoserine + NAD(+) = L-aspartate 4-semialdehyde + NADH + H(+) [RHEA:15757]

Sub-pathway: O-succinyl-L-homoserine from L-homoserine
Step 1 of 1: homoserine O-succinyltransferase (EC 2.3.1.46). Genes: metAS (BOW51_06755, A0A1T2KUV6)
  L-homoserine + succinyl-CoA = O-succinyl-L-homoserine + CoA [RHEA:22008]

Sub-pathway: L-homocysteine from O-succinyl-L-homoserine
Step 1 of 1. Genes: metZ (BOW51_06365, A0A1T2KUR9)
  O-succinyl-L-homoserine + hydrogen sulfide = L-homocysteine + succinate [RHEA:27826]

Sub-pathway: L-methionine from L-homocysteine (MetH route)
Step 1 of 1: methionine synthase (EC 2.1.1.13). Genes: BOW51_00210 (A0A1T2KYC8)
  (6S)-5-methyl-5,6,7,8-tetrahydrofolate + L-homocysteine = (6S)-5,6,7,8-tetrahydrofolate + L-methionine [RHEA:11172]
